EMBL GEMs Wenyingzhuangia fucanilytica CZ1127: 4 hydroxyphenylacetate catabolism
Organism: Wenyingzhuangia fucanilytica CZ1127
5 reactions and 1 gene.
The model file names no subsystems; reactions are grouped by the subsystem or pathway that their identifiers have in BiGG, VMH, KEGG or MetaCyc, so a group may be only a fragment of its pathway.

1. 4 hydroxyphenylacetate 3 monooxygenase FADH2 (4HOXPACMOF), EC 1.14.14.9
   FADH2 + O2 + 4-Hydroxyphenylacetate -> FAD + H2O + 3-4-Dihydroxyphenylacetate  (cytosol)

2. 3 4 dihydroxyphenylacetate 2 3 dioxygenase (DHPDO), EC 1.13.11.15
   O2 + 3-4-Dihydroxyphenylacetate -> H+ + 2-Hydroxy-5-carboxymethylmuconate-Semialdehyde  (cytosol)

3. 4 carboxy 2 hydroxymuconate 6 semialdehyde dehydrogenase (CMCMSAD), EC 1.2.1.60
   H2O + NAD+ + 2-Hydroxy-5-carboxymethylmuconate-Semialdehyde -> 2 H+ + NADH + 5-Carboxymethyl-2-hydroxymuconate  (cytosol)

4. 5 carboxymethyl 2 hydroxymuconate delta isomerase (CMHMI), EC 5.3.3.10
   5-Carboxymethyl-2-hydroxymuconate -> 5-Carboxy-2-oxohept-3-enedioate  (cytosol)

5. 5 carboxy 2 oxohept 3 enedioate decarboxylation (OPTCCL)
   H+ + 5-Carboxy-2-oxohept-3-enedioate -> CO2 + 2-Hydroxyhepta-2-4-dienedioate  (cytosol)
   Genes: WP_068828363.1